Glycine biosynthesis in Falsiroseomonas stagni DSM 19981

Class: Amino-acid biosynthesis. Proteins placed by automatic annotation (unreviewed entries).

Sub-pathway: glycine from L-serine
Step 1 of 1: glycine hydroxymethyltransferase (EC 2.1.2.1). Genes: glyA (SAMN02745775_104105, A0A1I4ATK8)
  (6R)-5,10-methylene-5,6,7,8-tetrahydrofolate + glycine + H2O = (6S)-5,6,7,8-tetrahydrofolate + L-serine [RHEA:15481]
